NAD metabolism in Bacteroides caccae ERR1022396
Subsystem of AGORA2 Bacteroides caccae ERR1022396, a genome-scale metabolic model of Bacteroides caccae ERR1022396, version 2.01. It holds 15 reactions and 12 genes.

1. L-aspartate oxidase, EC 1.4.3.16
   L-aspartate + H2O + O2 -> Hydrogen peroxide + Ammonium + Oxaloacetate  (cytosol)
   Genes: ERR1022396.contigs.RAST.CDS.75

2. L-aspartate oxidase, EC 1.4.3.16
   L-aspartate + Fumarate -> H+ + Iminoaspartate + Succinate  (cytosol)

3. quinolinate synthase, EC 4.1.99.-
   Dihydroxyacetone phosphate + Iminoaspartate -> 2 H2O + phosphate + quinolinate(2-)  (cytosol)
   Genes: ERR1022396.contigs.RAST.CDS.2946

4. Nicotinate-Nucleotide Diphosphorylase (Carboxylating), EC 2.4.2.19
   2 H+ + 5-Phospho-alpha-D-ribose 1-diphosphate + quinolinate(2-) -> CO2 + Nicotinate D-ribonucleotide + Diphosphate  (cytosol)
   Genes: ERR1022396.contigs.RAST.CDS.2648

5. Nicotinate-Nucleotide Adenylyltransferase, EC 2.7.7.1, 2.7.7.18
   ATP + H+ + Nicotinate D-ribonucleotide -> Deamino-NAD+ + Diphosphate  (cytosol)
   Genes: ERR1022396.contigs.RAST.CDS.1773

6. NAD synthase (nh3), EC 6.3.1.5, 6.3.5.1
   ATP + Deamino-NAD+ + Ammonium -> AMP + H+ + NAD+ + Diphosphate  (cytosol)
   Genes: ERR1022396.contigs.RAST.CDS.4477

7. NAD Synthase (Glutamine-Hydrolysing), EC 6.3.5.1
   ATP + Deamino-NAD+ + L-glutamine + H2O -> AMP + L-glutamate + H+ + NAD+ + Diphosphate  (cytosol)
   Genes: ERR1022396.contigs.RAST.CDS.4477

8. Nicotinate-nucleotide dimethylbenzimidazole phosphoribosyltransferase, EC 2.4.2.21
   5,6-Dimethylbenzimidazole + Nicotinate D-ribonucleotide -> N1-(5-Phospho-alpha-D-ribosyl)-5,6-dimethylbenzimidazole + H+ + Nicotinate  (cytosol)

9. NAPRTase, EC 2.4.2.11
   H+ + Nicotinate + 5-Phospho-alpha-D-ribose 1-diphosphate -> Nicotinate D-ribonucleotide + Diphosphate  (cytosol)
   Genes: ERR1022396.contigs.RAST.CDS.1854

10. Nicotinate D-Ribonucleotide Phosphohydrolase, EC 3.1.3.-, 3.1.3.5
   H2O + Nicotinate D-ribonucleotide -> Nicotinate D-ribonucleoside + phosphate  (cytosol)
   Genes: ERR1022396.contigs.RAST.CDS.735 or ERR1022396.contigs.RAST.CDS.734 or ERR1022396.contigs.RAST.CDS.4627

11. nucleotide phosphatase, EC 2.4.2.1
   H+ + Nicotinate + alpha-D-Ribose 1-phosphate <-> Nicotinate D-ribonucleoside + phosphate  (cytosol)
   Genes: ERR1022396.contigs.RAST.CDS.1875 or ERR1022396.contigs.RAST.CDS.640

12. L-aspartate oxidase, EC 1.4.3.16
   L-aspartate + O2 -> Hydrogen peroxide + H+ + Iminoaspartate  (cytosol)
   Genes: ERR1022396.contigs.RAST.CDS.75

13. NAD Kinase, EC 2.7.1.23
   ATP + NAD+ -> ADP + H+ + NADP+  (cytosol)
   Genes: ERR1022396.contigs.RAST.CDS.4001

14. NAD kinase (dTTP), EC 2.7.1.23
   dTTP + NAD+ -> dTDP + H+ + NADP+  (cytosol)
   Genes: ERR1022396.contigs.RAST.CDS.4001

15. Purine-Nucleoside Phosphorylase, EC 2.4.2.-, 2.4.2.1
   phosphate + N-Ribosylnicotinamide <-> H+ + Nicotinamide + alpha-D-Ribose 1-phosphate  (cytosol)
   Genes: ERR1022396.contigs.RAST.CDS.640 or ERR1022396.contigs.RAST.CDS.1875

Genes: ERR1022396.contigs.RAST.CDS.75, ERR1022396.contigs.RAST.CDS.4001, ERR1022396.contigs.RAST.CDS.4477, ERR1022396.contigs.RAST.CDS.1854, ERR1022396.contigs.RAST.CDS.1773, ERR1022396.contigs.RAST.CDS.2648, ERR1022396.contigs.RAST.CDS.1875, ERR1022396.contigs.RAST.CDS.640, ERR1022396.contigs.RAST.CDS.735, ERR1022396.contigs.RAST.CDS.734, ERR1022396.contigs.RAST.CDS.4627, ERR1022396.contigs.RAST.CDS.2946